Organism: Mus musculus
Source: Rat Genome Database disease ontology annotations
Evidence codes: ISO sequence orthology

Genes annotated directly (4):
- Drp2 (dystrophin related protein 2): ISO from ClinVar PMID:25741868
- Aifm1 (apoptosis-inducing factor, mitochondrion-associated 1): ISO from ClinVar PMID:25640679
- Prps1 (phosphoribosyl pyrophosphate synthetase 1): ISO from ClinVar PMID:16199547
- Gjb1 (gap junction protein, beta 1): ISO from ClinVar PMID:10071100

Further genes annotated to more specific terms (2):
Pdk3, Sbf1

Disease: Charcot-Marie-Tooth disease type X
A Charcot-Marie-Tooth disease that has material basis in X-linked inheritance of a point mutation in the connexin-32 gene.
Identifier: DOID:0050542
Synonyms: Charcot-Marie-Tooth neuropathy X; Charcot-Marie-Tooth, X-linked
Parent terms: is a Charcot-Marie-Tooth disease
Child terms with annotated genes: Charcot-Marie-Tooth disease X-linked dominant 6 (1); Charcot-Marie-Tooth disease X-linked dominant 1 (3); Charcot-Marie-Tooth disease X-linked recessive 5 (1); Charcot-Marie-Tooth disease X-linked recessive 4 (1)
